DNA replication - Torulaspora delbrueckii
KEGG pathway tdl03030
Organism: Torulaspora delbrueckii (Eukaryotes > Fungi > Ascomycetes > Saccharomycetes)
Derived from the reference map by orthology, which does not show that the pathway is active here.
Class: Genetic Information Processing > Replication and repair

Genes
- TDEL0B03440 (TDEL_0B03440): hypothetical protein [K03469; EC 3.1.26.4]
- TDEL0F02250 (TDEL_0F02250): hypothetical protein [K07466]
- TDEL0C04740 (TDEL_0C04740): hypothetical protein [K04802]
- TDEL0G00990 (TDEL_0G00990): hypothetical protein [K10742; EC 5.6.2.3, 3.1.-.-]
- TDEL0A02350 (TDEL_0A02350): hypothetical protein [K04799; EC 3.1.-.-]
- TDEL0C02040 (TDEL_0C02040): hypothetical protein [K10747; EC 6.5.1.1, 6.5.1.6, 6.5.1.7]
- TDEL0F01310 (TDEL_0F01310): hypothetical protein [K02320; EC 2.7.7.7]
- TDEL0F01510 (TDEL_0F01510): hypothetical protein [K02321]
- TDEL0H02840 (TDEL_0H02840): hypothetical protein [K02684; EC 2.7.7.102]
- TDEL0B06540 (TDEL_0B06540): hypothetical protein [K02685]
- TDEL0G02810 (TDEL_0G02810): hypothetical protein [K02327; EC 2.7.7.7]
- TDEL0E04540 (TDEL_0E04540): hypothetical protein [K02328]
- TDEL0B05430 (TDEL_0B05430): hypothetical protein [K03504]
- TDEL0C06080 (TDEL_0C06080): hypothetical protein [K02324; EC 2.7.7.7]
- TDEL0H00390 (TDEL_0H00390): hypothetical protein [K02325; EC 2.7.7.7]
- TDEL0F04020 (TDEL_0F04020): hypothetical protein [K02326; EC 2.7.7.7]
- TDEL0D01790 (TDEL_0D01790): hypothetical protein [K03506; EC 2.7.7.7]
- TDEL0B04400 (TDEL_0B04400): hypothetical protein [K02540; EC 5.6.2.3]
- TDEL0C02620 (TDEL_0C02620): hypothetical protein [K02541; EC 5.6.2.3]
- TDEL0F01110 (TDEL_0F01110): hypothetical protein [K02212; EC 5.6.2.3]
- TDEL0G04010 (TDEL_0G04010): hypothetical protein [K02209; EC 5.6.2.3]
- TDEL0D05770 (TDEL_0D05770): hypothetical protein [K02542; EC 5.6.2.3]
- TDEL0B03150 (TDEL_0B03150): hypothetical protein [K02210; EC 5.6.2.3]
- TDEL0A00520 (TDEL_0A00520): hypothetical protein [K10739]
- TDEL0A05830 (TDEL_0A05830): hypothetical protein [K10754]
- TDEL0F00440 (TDEL_0F00440): hypothetical protein [K10755]
- TDEL0D05210 (TDEL_0D05210): hypothetical protein [K10755]
- TDEL0E00780 (TDEL_0E00780): hypothetical protein [K10756]
- TDEL0F01470 (TDEL_0F01470): hypothetical protein [K10756]
- TDEL0C04410 (TDEL_0C04410): hypothetical protein [K10743; EC 3.1.26.4]
